Oxidative phosphorylation in Jiangella alba

Class: Energy metabolism. Proteins placed by automatic annotation (unreviewed entries).

Member: cytochrome-c oxidase (EC 7.1.1.9). Genes: SAMN04488561_1953 (A0A1H5KBA1), SAMN04488561_4411 (A0A1H5PIQ1)
  4 Fe(II)-[cytochrome c] + O2 + 8 H(+)(in) = 4 Fe(III)-[cytochrome c] + 2 H2O + 4 H(+)(out) [RHEA:11436]
